1-deoxy-D-xylulose 5-phosphate biosynthesis in Rathayibacter toxicus

Class: Metabolic intermediate biosynthesis. Proteins placed by automatic annotation (unreviewed entries).

Sub-pathway: 1-deoxy-D-xylulose 5-phosphate from D-glyceraldehyde 3-phosphate and pyruvate
Step 1 of 1: 1-deoxy-D-xylulose-5-phosphate synthase (EC 2.2.1.7). Genes: dxs (VT73_08135, A0A0C5BF34)
  D-glyceraldehyde 3-phosphate + pyruvate + H(+) = 1-deoxy-D-xylulose 5-phosphate + CO2 [RHEA:12605]
